Organism: Brachypodium distachyon
Source: MapMan bin assignment (PLAZA 5.0)

Genes assigned to this bin (1):
- LOC100841158 (cell cycle checkpoint control protein RAD9A)

MapMan bin: DNA damage response > DNA damage sensing and signalling > DNA damage checkpoint activation > 9-1-1 DNA damage sensor complex > component RAD9
Identifier: 14.1.3.2.1
Parent bin: DNA damage response > DNA damage sensing and signalling > DNA damage checkpoint activation > 9-1-1 DNA damage sensor complex
